# Naphthalene degradation - Micrococcus sp. KBS0714
KEGG pathway mick00626
Organism: Micrococcus sp. KBS0714 (Prokaryotes > Bacteria > Actinomycetota > Micrococcus)
Genes are placed on KEGG's reference pathway by orthology. The organism may not use every step.
Class: Metabolism > Xenobiotics biodegradation and metabolism

[Reactions]
* 1-Hydroxymethylnaphthalene => 1-Naphthaldehyde. 1-Hydroxymethylnaphthalene + NAD+ <=> 1-Naphthaldehyde + NADH + H+ (R06917, EC 1.1.1.1). Catalysed by alcohol dehydrogenase, propanol-preferring: adhP (B1A86_00010600).
* (2-Naphthyl)methanol => 2-Naphthaldehyde. (2-Naphthyl)methanol + NAD+ <=> 2-Naphthaldehyde + NADH + H+ (R06927, EC 1.1.1.1). Catalysed by alcohol dehydrogenase, propanol-preferring: adhP.
